Pentose phosphate pathway in Syntrophotalea carbinolica DSM 2380

Genome GCF_000012885.1 (Thermodesulfobacteriota); 7 of 8 orthologous groups present.

- Zwf, Glucose-6-phosphate dehydrogenase (COG0364; EC 1.1.1.49): PCAR_RS05440 (WP_011340645.1, 499 aa)
- Pgl, 6-phosphogluconolactonase (COG0363; EC 3.1.1.31): PCAR_RS05435 (WP_011340644.1, 232 aa)
- Gnd, 6-phosphogluconate dehydrogenase (COG0362; EC 1.1.1.44): PCAR_RS05445 (WP_011340646.1, 480 aa)
- Rpe, Ribulose-5-phosphate 3-epimerase (COG0036; EC 5.1.3.1): PCAR_RS01835 (WP_011339906.1, 221 aa)
- RpiB, Ribose 5-phosphate isomerase B (COG0698; EC 5.3.1.6): PCAR_RS08105 (WP_011341170.1, 151 aa)
- TktA, Transketolase (COG0021; EC 2.2.1.1): PCAR_RS16890 (WP_011342920.1, 664 aa)
- TalB, Transaldolase (COG0176; EC 2.2.1.2): PCAR_RS01875 (WP_011339914.1, 215 aa)
Not found in this genome: RpiA (COG0120)
